Cell cycle organisation > organellar DNA replication > single-stranded DNA (ssDNA) maintenance
Sorghum bicolor, MapMan bin assignment (PLAZA 5.0)

Identifier: 13.5.5
Parent bin: Cell cycle organisation > organellar DNA replication
Child terms with annotated genes: Cell cycle organisation > organellar DNA replication > single-stranded DNA (ssDNA) maintenance > ssDNA-binding protein (SSB) (2); Cell cycle organisation > organellar DNA replication > single-stranded DNA (ssDNA) maintenance > ssDNA-binding protein (OSB) (3)

Cell cycle organisation > organellar DNA replication > single-stranded DNA (ssDNA) maintenance > ssDNA-binding protein (SSB) (2):
LOC110430064 LOC8054942

Cell cycle organisation > organellar DNA replication > single-stranded DNA (ssDNA) maintenance > ssDNA-binding protein (OSB) (3):
- LOC8062513 (protein OSB1, mitochondrial)
- LOC8062318 (protein OSB2, chloroplastic)
- LOC8062244 (protein OSB2, chloroplastic)
